Base excision repair - Enterobacter asburiae L1
KEGG pathway eau03410
Organism: Enterobacter asburiae L1 (Prokaryotes > Bacteria > Enterobacteria > Enterobacter)
Genes are placed on KEGG's reference pathway by orthology. The organism may not use every step.
Class: Genetic Information Processing > Replication and repair

Genes:
  DI57_09290: endonuclease III [K10773; EC 3.2.2.-, 4.2.99.18]
  DI57_02495: uracil-DNA glycosylase [K03648; EC 3.2.2.27]
  DI57_00630: adenine glycosylase [K03575; EC 3.2.2.31]
  DI57_17950: formamidopyrimidine-DNA glycosylase [K10563; EC 3.2.2.23, 4.2.99.18]
  DI57_12350: endonuclease VIII [K05522; EC 3.2.2.-, 4.2.99.18]
  DI57_04485: 3-methyladenine DNA glycosylase [K01247; EC 3.2.2.21]
  DI57_17585: 3-methyladenine DNA glycosylase [K01246; EC 3.2.2.20]
  DI57_00140: formamidopyrimidine-DNA glycosylase [K03649; EC 3.2.2.28]
  DI57_09895: hypothetical protein [K01142; EC 3.1.11.2]
  DI57_04105: endonuclease IV [K01151; EC 3.1.21.2]
  DI57_18740: DNA polymerase I [K02335; EC 2.7.7.7]
  DI57_00895: ssDNA exonuclease RecJ [K07462; EC 3.1.-.-]
  ligA (DI57_03200): NAD-dependent DNA ligase LigA [K01972; EC 6.5.1.2]
  ligB (DI57_18005): NAD-dependent DNA ligase LigB [K01972; EC 6.5.1.2]
